A KEGG organism pathway
Organism: Achromobacter insolitus (Prokaryotes > Bacteria > Betaproteobacteria > Achromobacter)
Genes are placed on KEGG's reference pathway by orthology. The organism may not use every step.

Reaction sequence 1:
1. L-Aspartate => Iminoaspartate. L-Aspartate + Oxygen <=> Iminoaspartate + Hydrogen peroxide (R00481, EC 1.4.3.16). Catalysed by L-aspartate oxidase: BUW96_10750. Alternatively: L-Aspartate + NAD+ <=> Iminoaspartate + NADH + H+ (R07410, EC 1.4.1.21). Catalysed by aspartate dehydrogenase: BUW96_10620. Alternatively: L-Aspartate + NADP+ <=> Iminoaspartate + NADPH + H+ (R07407, EC 1.4.1.21). Catalysed by aspartate dehydrogenase: BUW96_10620.
2. Iminoaspartate => Quinolinate. Quinolinate + 2 H2O + Orthophosphate <=> Iminoaspartate + Glycerone phosphate (R04292, EC 2.5.1.72). Catalysed by quinolinate synthase: BUW96_10755.
3. Quinolinate => Nicotinate D-ribonucleotide. Nicotinate D-ribonucleotide + Diphosphate + CO2 <=> Quinolinate + 5-Phospho-alpha-D-ribose 1-diphosphate (R03348, EC 2.4.2.19). Catalysed by nicotinate-nucleotide pyrophosphorylase (carboxylating): BUW96_22160.
4. Nicotinate D-ribonucleotide <=> Deamino-NAD+. ATP + Nicotinate D-ribonucleotide <=> Diphosphate + Deamino-NAD+ (R03005, EC 2.7.7.18). Catalysed by nicotinate-nucleotide adenylyltransferase: BUW96_00905.
5. Deamino-NAD+ => NAD+. ATP + Deamino-NAD+ + L-Glutamine + H2O <=> AMP + Diphosphate + NAD+ + L-Glutamate (R00257, EC 6.3.5.1). Catalysed by NAD+ synthase (glutamine-hydrolysing): BUW96_03355.

Reaction sequence 2:
1. Nicotinate => 6-Hydroxynicotinate. Nicotinate + H2O + 2 Ferricytochrome <=> 6-Hydroxynicotinate + 2 Ferrocytochrome + 2 H+ (R09473, EC 1.17.2.1). Catalysed by nicotinate dehydrogenase subunit A: BUW96_28765; nicotinate dehydrogenase subunit B: BUW96_28770, BUW96_28740.
2. 6-Hydroxynicotinate => 2,5-Dihydroxypyridine. 6-Hydroxynicotinate + NADH + Oxygen + H+ <=> 2,5-Dihydroxypyridine + NAD+ + CO2 + H2O (R08764, EC 1.14.13.114). Catalysed by 6-hydroxynicotinate 3-monooxygenase: BUW96_28760.
3. 2,5-Dihydroxypyridine => N-Formylmaleamic acid. 2,5-Dihydroxypyridine + Oxygen <=> N-Formylmaleamic acid (R09125, EC 1.13.11.9). Catalysed by 2,5-dihydroxypyridine 5,6-dioxygenase: BUW96_02610, BUW96_28750.
4. N-Formylmaleamic acid => Maleamate. N-Formylmaleamic acid + H2O <=> Maleamate + Formate (R09126, EC 3.5.1.106). Catalysed by N-formylmaleamate deformylase: BUW96_02605, BUW96_28755.
5. Maleamate => Maleic acid. Maleic acid + Ammonia <=> Maleamate + H2O (R03540, EC 3.5.1.107). Catalysed by maleamate amidohydrolase: BUW96_02615, BUW96_28745, BUW96_23530.
6. Maleic acid <=> Fumarate (R01087, EC 5.2.1.1). Catalysed by maleate isomerase: BUW96_19820, BUW96_29270, BUW96_27610.

Further reactions:
Succinate semialdehyde => Succinate. Succinate semialdehyde + NAD+ + H2O <=> Succinate + NADH + H+ (R00713, EC 1.2.1.16). Catalysed by succinate-semialdehyde dehydrogenase / glutarate-semialdehyde dehydrogenase: BUW96_05845, gabD (BUW96_11575), BUW96_25340, gabD (BUW96_23355).
Succinate semialdehyde => Succinate. Succinate semialdehyde + NADP+ + H2O <=> Succinate + NADPH + H+ (R00714, EC 1.2.1.16, 1.2.1.79). Catalysed by succinate-semialdehyde dehydrogenase / glutarate-semialdehyde dehydrogenase: BUW96_05845, gabD, BUW96_25340.
Nicotinate D-ribonucleotide <=> Nicotinate. Nicotinate D-ribonucleotide + Diphosphate + ADP + Orthophosphate <=> Nicotinate + 5-Phospho-alpha-D-ribose 1-diphosphate + ATP + H2O + H+ (R01724, EC 6.3.4.21). Catalysed by nicotinate phosphoribosyltransferase: BUW96_18810.
Nicotinate D-ribonucleotide => Nicotinate D-ribonucleoside. Nicotinate D-ribonucleotide + H2O <=> Nicotinate D-ribonucleoside + Orthophosphate (R03346, EC 3.1.3.5). Catalysed by 5'-nucleotidase: BUW96_28435; 5'/3'-nucleotidase: BUW96_07045; 5'-nucleotidase / UDP-sugar diphosphatase: BUW96_27125.
Deamino-NAD+ => Nicotinate D-ribonucleotide. Deamino-NAD+ + H2O <=> AMP + Nicotinate D-ribonucleotide (R03004, EC 3.6.1.22). Catalysed by NAD+ diphosphatase: BUW96_06840.
NAD+ => Nicotinamide D-ribonucleotide. NAD+ + H2O <=> AMP + Nicotinamide D-ribonucleotide (R00103, EC 3.6.1.22). Catalysed by NAD+ diphosphatase: BUW96_06840.
Nicotinamide D-ribonucleotide <=> NAD+. ATP + Nicotinamide D-ribonucleotide <=> Diphosphate + NAD+ (R00137, EC 2.7.7.18). Catalysed by nicotinate-nucleotide adenylyltransferase: BUW96_00905.
NAD+ => NADP+. ATP + NAD+ <=> ADP + NADP+ (R00104, EC 2.7.1.23). Catalysed by NAD+ kinase: BUW96_20410.
NAD+ => Nicotinamide. NAD+ + Histone N6-acetyl-L-lysine + H2O <=> Nicotinamide + Histone-L-lysine + O-Acetyl-ADP-ribose + H+ (R10633, EC 2.3.1.286). Catalysed by NAD-dependent protein deacetylase/lipoamidase: BUW96_11850.
NAD+ => Nicotinamide. NAD+ + Protein N6-acetyl-L-lysine + H2O <=> Nicotinamide + Protein lysine + O-Acetyl-ADP-ribose + H+ (R10634, EC 2.3.1.286). Catalysed by NAD-dependent protein deacetylase/lipoamidase: BUW96_11850.
NAD+ <=> NADP+. NADPH + NAD+ + H+ <=> NADP+ + NADH + H+ (R13176, EC 7.1.1.1). Catalysed by proton-translocating NAD(P)+ transhydrogenase subunit alpha: BUW96_00280, BUW96_00285; proton-translocating NAD(P)+ transhydrogenase subunit beta: BUW96_00275.
Nicotinamide D-ribonucleotide => Nicotinate D-ribonucleotide. Nicotinamide D-ribonucleotide + H2O <=> Nicotinate D-ribonucleotide + Ammonia (R02322, EC 3.5.1.42). Catalysed by nicotinamide-nucleotide amidase: BUW96_16420, BUW96_12710.
Nicotinamide D-ribonucleotide => Nicotinamide-beta-riboside. Nicotinamide D-ribonucleotide + H2O <=> Nicotinamide-beta-riboside + Orthophosphate (R02323, EC 3.1.3.5). Catalysed by 5'-nucleotidase: BUW96_28435; 5'/3'-nucleotidase: BUW96_07045; 5'-nucleotidase / UDP-sugar diphosphatase: BUW96_27125.

Name of this pathway: Nicotinate and nicotinamide metabolism - Achromobacter insolitus
KEGG pathway ais00760
Class: Metabolism > Metabolism of cofactors and vitamins

Modules complete in this genome:
NAD biosynthesis, aspartate => quinolinate => NAD (M00115)
Nicotinate degradation, nicotinate => fumarate (M00622)
